Organism: Beta vulgaris
Source: MapMan bin assignment (PLAZA 5.0)

Large subunit (3):
EL10As1g23052 EL10Ac2g03510 EL10As12g24025

Small subunit (4):
EL10Ac2g04573, EL10Ac2g04576, EL10As19g24198, EL10Ac2g04574

MapMan bin: Photosynthesis > calvin cycle > ribulose-1,5-bisphosphat carboxylase/oxygenase (RuBisCo) activity > RuBisCo heterodimer
Identifier: 1.2.1.1
Parent bin: Photosynthesis > calvin cycle > ribulose-1,5-bisphosphat carboxylase/oxygenase (RuBisCo) activity
Child terms with annotated genes: Photosynthesis > calvin cycle > ribulose-1,5-bisphosphat carboxylase/oxygenase (RuBisCo) activity > RuBisCo heterodimer > large subunit (3); Photosynthesis > calvin cycle > ribulose-1,5-bisphosphat carboxylase/oxygenase (RuBisCo) activity > RuBisCo heterodimer > small subunit (4)
